Organism: Rattus norvegicus (translated from human by orthology)
Modification: phosphorylation
Evidence: text mining, prediction, high-throughput screens or automatic expansion of pathway diagrams; not curated as such by hand; the effect may be indirect

Proteins and sites reported downstream:
- Cdk1: Tyr15 [Sparser; PMID 7568188]

Upstream protein: Ddx39a